Pathway: TNF signaling pathway - Papio anubis (olive baboon)
KEGG pathway panu04668
Organism: Papio anubis (olive baboon) (Eukaryotes > Animals > Mammals > Primates)
Genes are placed on KEGG's reference pathway by orthology. The organism may not use every step.
Class: Environmental Information Processing > Signal transduction

[Interactions and regulation (reference wiring, genes placed by orthology)]
TNFRSF1A activates TRADD.
TNFRSF1A dissociates from BAG4.
TRAF2/TRAF5 activates MAP3K7, MAP3K14 and BIRC3/BIRC2.
BIRC3/BIRC2 ubiquitinates RIPK1.
MAP3K7 phosphorylates MAP2K4/MAP2K7, MAP2K3/MAP2K6 and IKBKB.
MAP2K3/MAP2K6 phosphorylates MAPK12 group (MAPK12, MAPK11, MAPK14, MAPK13).
MAPK12 group activates CEBPB.
MAPK12 group acts indirectly on RPS6KA5/RPS6KA4.
RPS6KA5/RPS6KA4 activates CREB3L2 group (CREB3L2, CREB3L3, CREB3L1, CREB3L4, CREB3, ATF2, ATF4, CREB5).
MAP2K4/MAP2K7 phosphorylates MAPK10/MAPK8/MAPK9.
MAPK10/MAPK8/MAPK9 acts indirectly on JUN/FOS.
MAPK10/MAPK8/MAPK9 activates ITCH by phosphorylation.
ITCH inhibits CFLAR.
CFLAR inhibits CASP8/CASP10.
CASP8/CASP10 activates CASP7 and CASP3.
IKBKB phosphorylates NFKBIA.
NFKBIA dissociates from RELA/NFKB1.
RELA/NFKB1 induces expression of CFLAR.
MAP3K14 phosphorylates CHUK.
MAP3K5 activates MAP2K4/MAP2K7.
MAP3K8 activates MAP2K4/MAP2K7.
MAP3K8 phosphorylates MAP2K1.
MAP2K1 phosphorylates MAPK3/MAPK1.
MAPK3/MAPK1 acts indirectly on RPS6KA5/RPS6KA4.
RIPK1 binds RIPK3.
RIPK3 phosphorylates MLKL.
MLKL activates PGAM5.
RIPK1 activates FADD by phosphorylation.
FADD activates CASP8/CASP10.
PGAM5 activates DNM1L by dephosphorylation.
TNFRSF1B activates TRAF2 and DAB2IP.
TNFRSF1B indirectly activates IRF1.
TRAF2 activates PIK3CD group (PIK3CD, PIK3CA, PIK3CB, PIK3R1, PIK3R3, PIK3R2), MAP3K14 and BIRC3/BIRC2.
MAP3K14 phosphorylates IKBKB/CHUK.
IKBKB/CHUK phosphorylates NFKBIA.
PIK3CD group acts indirectly on AKT2/AKT3/AKT1 (phosphorylation).
BIRC3/BIRC2 activates RIPK1.
RIPK1 activates MAP2K3.
MAP2K3 phosphorylates MAPK12 group.
DAB2IP acts indirectly on MAPK10/MAPK8/MAPK9.
MAPK10/MAPK8/MAPK9 phosphorylates JUN.
IRF1 induces expression of IFNB1.

[Genes]
PIK3CD (101002278): LOW QUALITY PROTEIN: phosphatidylinositol 4,5-bisphosphate 3-kinase catalytic subunit delta isoform [K00922; EC 2.7.1.153]
PIK3CA (101004976): phosphatidylinositol 4,5-bisphosphate 3-kinase catalytic subunit alpha isoform isoform X1 [K00922; EC 2.7.1.153]
PIK3CB (101008699): phosphatidylinositol 4,5-bisphosphate 3-kinase catalytic subunit beta isoform isoform X1 [K00922; EC 2.7.1.153]
MMP3 (101000789): stromelysin-1 [K01394; EC 3.4.24.17]
MMP9 (101003884): matrix metalloproteinase-9 [K01403; EC 3.4.24.35]
CASP3 (101023728): caspase-3 isoform X2 [K02187; EC 3.4.22.56]
FADD (101017433): FAS-associated death domain protein [K02373]
NFKB1 (101026781): nuclear factor NF-kappa-B p105 subunit isoform X6 [K02580]
PIK3R1 (100510873): phosphatidylinositol 3-kinase regulatory subunit alpha isoform X4 [K02649]
PIK3R3 (101002971): phosphatidylinositol 3-kinase regulatory subunit gamma isoform X1 [K02649]
PIK3R2 (101009981): phosphatidylinositol 3-kinase regulatory subunit beta [K02649]
RIPK1 (101011511): receptor-interacting serine/threonine-protein kinase 1 isoform X2 [K02861; EC 2.7.11.1]
TNFRSF1A (101013835): tumor necrosis factor receptor superfamily member 1A [K03158]
TRADD (101006641): tumor necrosis factor receptor type 1-associated DEATH domain protein isoform X2 [K03171]
TRAF1 (101001256): TNF receptor-associated factor 1 [K03172]
TRAF2 (101017914): LOW QUALITY PROTEIN: TNF receptor-associated factor 2 [K03173; EC 2.3.2.27]
TRAF3 (101015482): TNF receptor-associated factor 3 isoform X1 [K03174]
MAP2K1 (101008394): dual specificity mitogen-activated protein kinase kinase 1 isoform X1 [K04368; EC 2.7.12.2]
MAPK3 (101006756): mitogen-activated protein kinase 3 isoform X1 [K04371; EC 2.7.11.24]
MAPK1 (101012041): mitogen-activated protein kinase 1 [K04371; EC 2.7.11.24]
ATF4 (101013627): cyclic AMP-dependent transcription factor ATF-4 [K04374]
FOS (101021141): proto-oncogene c-Fos isoform X1 [K04379]
CASP7 (100999117): caspase-7 isoform X1 [K04397; EC 3.4.22.60]
CASP8 (101009470): caspase-8 isoform X1 [K04398; EC 3.4.22.61]
CASP10 (101011831): caspase-10 isoform X1 [K04400; EC 3.4.22.63]
TAB1 (101011339): TGF-beta-activated kinase 1 and MAP3K7-binding protein 1 isoform X1 [K04403]
TAB2 (100997900): TGF-beta-activated kinase 1 and MAP3K7-binding protein 2 isoform X1 [K04404]
MAP3K8 (101024944): mitogen-activated protein kinase kinase kinase 8 isoform X3 [K04415; EC 2.7.11.25]
MAP3K5 (101002917): mitogen-activated protein kinase kinase kinase 5 isoform X1 [K04426; EC 2.7.11.25]
MAP3K7 (101013055): mitogen-activated protein kinase kinase kinase 7 isoform X1 [K04427; EC 2.7.11.25]
MAP2K4 (101015667): dual specificity mitogen-activated protein kinase kinase 4 isoform X2 [K04430; EC 2.7.12.2]
MAP2K7 (101011807): dual specificity mitogen-activated protein kinase kinase 7 isoform X1 [K04431; EC 2.7.12.2]
MAP2K3 (101012583): dual specificity mitogen-activated protein kinase kinase 3 isoform X2 [K04432; EC 2.7.12.2]
MAP2K6 (101001515): dual specificity mitogen-activated protein kinase kinase 6 isoform X4 [K04433; EC 2.7.12.2]
MAPK10 (101005010): mitogen-activated protein kinase 10 isoform X3 [K04440; EC 2.7.11.24]
MAPK8 (101019884): mitogen-activated protein kinase 8 isoform X1 [K04440; EC 2.7.11.24]
MAPK9 (101022320): mitogen-activated protein kinase 9 isoform X1 [K04440; EC 2.7.11.24]
MAPK12 (101001103): mitogen-activated protein kinase 12 isoform X2 [K04441; EC 2.7.11.24]
MAPK11 (101002393): mitogen-activated protein kinase 11 [K04441; EC 2.7.11.24]
MAPK14 (101024189): mitogen-activated protein kinase 14 isoform X1 [K04441; EC 2.7.11.24]
MAPK13 (101024771): mitogen-activated protein kinase 13 [K04441; EC 2.7.11.24]
RPS6KA5 (101012148): ribosomal protein S6 kinase alpha-5 isoform X1 [K04445; EC 2.7.11.1]
JUN (101010894): transcription factor AP-1 [K04448]
ATF2 (101011350): cyclic AMP-dependent transcription factor ATF-2 isoform X1 [K04450]
AKT2 (100381179): RAC-beta serine/threonine-protein kinase [K04456; EC 2.7.11.1]
AKT3 (100997634): RAC-gamma serine/threonine-protein kinase isoform X1 [K04456; EC 2.7.11.1]
AKT1 (101000402): RAC-alpha serine/threonine-protein kinase isoform X1 [K04456; EC 2.7.11.1]
MAP3K14 (101024657): mitogen-activated protein kinase kinase kinase 14 [K04466; EC 2.7.11.25]
CHUK (100998877): inhibitor of nuclear factor kappa-B kinase subunit alpha isoform X1 [K04467; EC 2.7.11.10]
IL1B (101023446): interleukin-1 beta [K04519]
SOCS3 (101007066): suppressor of cytokine signaling 3 [K04696]
CFLAR (101006231): CASP8 and FADD-like apoptosis regulator isoform X1 [K04724]
100998457: LOW QUALITY PROTEIN: baculoviral IAP repeat-containing protein 8 [K04725; EC 2.3.2.27]
XIAP (101022825): E3 ubiquitin-protein ligase XIAP [K04725; EC 2.3.2.27]
NFKBIA (101023751): NF-kappa-B inhibitor alpha [K04734]
RELA (101017078): transcription factor p65 isoform X1 [K04735]
TNFRSF1B (101024834): tumor necrosis factor receptor superfamily member 1B isoform X2 [K05141]
IL18R1 (101005086): interleukin-18 receptor 1 isoform X1 [K05173]
IL6 (100381195): interleukin-6 precursor [K05405]
IFNB1 (101024523): interferon beta [K05415]
LIF (101002040): leukemia inhibitory factor isoform X1 [K05419]
CSF2 (100126743): granulocyte-macrophage colony-stimulating factor precursor [K05427]
IL15 (101006955): interleukin-15 isoform X2 [K05433]
VEGFD (101002360): vascular endothelial growth factor D isoform X1 [K05449]
VEGFC (101009639): vascular endothelial growth factor C [K05449]
CSF1 (101016725): macrophage colony-stimulating factor 1 isoform X1 [K05453]
101022800: C-X-C motif chemokine 1/2/3 [K05505]
101024554: C-X-C motif chemokine 1/2/3 [K05505]
CXCL1 (101026663): growth-regulated alpha protein [K05505]
103884403: C-X-C motif chemokine 1/2/3 [K05505]
100997333: C-X-C motif chemokine 5/6 [K05506]
CXCL5 (101023149): C-X-C motif chemokine 5 [K05506]
116274104: C-X-C motif chemokine 5/6 [K05506]
CX3CL1 (101004203): fractalkine [K05508]
ITCH (101020727): E3 ubiquitin-protein ligase Itchy homolog isoform X3 [K05632; EC 2.3.2.26]
JAG1 (101005762): protein jagged-1 [K06052]
ADAM17 (100126726): disintegrin and metalloproteinase domain-containing protein 17 isoform X1 [K06059; EC 3.4.24.86]
ICAM1 (101021731): intercellular adhesion molecule 1 [K06490]
SELE (101009590): selectin, endothelial cell [K06494]
VCAM1 (101010776): vascular cell adhesion protein 1 [K06527]
IKBKB (101016447): inhibitor of nuclear factor kappa-B kinase subunit beta isoform X5 [K07209; EC 2.7.11.10]
MMP14 (101021138): matrix metalloproteinase-14 [K07763; EC 3.4.24.80]
CYLD (101002814): ubiquitin carboxyl-terminal hydrolase CYLD isoform X2 [K08601; EC 3.4.19.12]
RIPK3 (101027042): receptor-interacting serine/threonine-protein kinase 3 [K08847; EC 2.7.11.1]
MLKL (101009086): mixed lineage kinase domain-like protein isoform X2 [K08849; EC 2.7.11.1]
JUNB (101004783): transcription factor jun-B [K09028]
CREB5 (101007514): cyclic AMP-responsive element-binding protein 5 isoform X4 [K09047]
CREB3L2 (101004296): cyclic AMP-responsive element-binding protein 3-like protein 2 isoform X1 [K09048]
CREB3L3 (101004434): cyclic AMP-responsive element-binding protein 3-like protein 3 isoform X1 [K09048]
CREB3L1 (101008452): cyclic AMP-responsive element-binding protein 3-like protein 1 [K09048]
CREB3L4 (101017891): cyclic AMP-responsive element-binding protein 3-like protein 4 isoform X1 [K09048]
CREB3 (101020406): cyclic AMP-responsive element-binding protein 3 [K09048]
BCL3 (101017015): B-cell CLL/lymphoma 3 protein [K09258]
IRF1 (100137219): interferon regulatory factor 1 [K09444]
BAG4 (101003760): BCL2-associated athanogene 4 [K09558]
TRAF5 (101024624): TNF receptor-associated factor 5 isoform X4 [K09849]
CEBPB (101010031): CCAAT/enhancer-binding protein beta [K10048]
NOD2 (101002463): nucleotide-binding oligomerization domain-containing protein 2 isoform X1 [K10165]
TNFAIP3 (100998710): tumor necrosis factor alpha-induced protein 3 isoform X2 [K11859; EC 3.4.19.12]
PTGS2 (101025796): prostaglandin G/H synthase 2 [K11987; EC 1.14.99.1]
CCL5 (101025455): C-C motif chemokine 5 isoform X1 [K12499]
CXCL10 (101009748): C-X-C motif chemokine 10 [K12671]
TAB3 (101023277): TGF-beta-activated kinase 1 and MAP3K7-binding protein 3 isoform X1 [K12793]
CCL2 (100381197): C-C motif chemokine 2 precursor [K14624]
CCL20 (101004383): C-C motif chemokine 20 isoform X1 [K14625]
PGAM5 (101014096): serine/threonine-protein phosphatase PGAM5, mitochondrial isoform X1 [K15637; EC 3.1.3.16]
BIRC3 (100997299): baculoviral IAP repeat-containing protein 3 isoform X1 [K16060]
BIRC2 (101026503): baculoviral IAP repeat-containing protein 2 isoform X2 [K16060]
EDN1 (100999182): endothelin-1 [K16366]
RPS6KA4 (101008909): ribosomal protein S6 kinase alpha-4 isoform X1 [K16510; EC 2.7.11.1]
DNM1L (101017170): dynamin-1-like protein isoform X4 [K17065; EC 3.6.5.5]
DAB2IP (100997178): disabled homolog 2-interacting protein isoform X4 [K19901]
FRMD8 (101022387): FERM domain-containing protein 8 [K23972]
